Pathway: MAPK signaling pathway - plant - Setaria italica (foxtail millet)
KEGG pathway sita04016
Organism: Setaria italica (foxtail millet) (Eukaryotes > Plants > Monocots > Grass family)
Derived from the reference map by orthology, which does not show that the pathway is active here.
Class: Environmental Information Processing > Signal transduction

Interactions and regulation (reference wiring, genes placed by orthology):
- 101759538 [FLS2] indirectly activates 101753801 [MEKK1]/101778508 [MEKK1].
- 101753801 [MEKK1]/101778508 [MEKK1] activates 101773913 [MKK2] by phosphorylation.
- 101773913 [MKK2] activates 101766968 [MPK4] by phosphorylation.
- 101766968 [MPK4] activates 101760443 [MKS1] group (101760443 [MKS1], 101763663 [MKS1], 101777783 [MKS1], 101778180 [MKS1], 101761306 [MKS1], 101770402 [MKS1]) by phosphorylation.
- 101760443 [MKS1] group activates 101782717 [WRKY33]/101782795 [WRKY33]/101776857 [WRKY33].
- The complex of 101753801 [MEKK1]/101778508 [MEKK1] + 101759538 [FLS2] indirectly activates 101753801 [MEKK1]/101778508 [MEKK1].
- 101763022 [MKK4_5]/101764177 [MKK4_5]/101779512 [MKK4_5] activates 101753801 [MEKK1]/101778508 [MEKK1] and 101760406 [MPK3]/101772946 [MPK6] by phosphorylation.
- 101760406 [MPK3]/101772946 [MPK6] activates 101777244 [VIP1]/101780472 [VIP1] and 101756021 [ACS1_2_6] by phosphorylation.
- 101760406 [MPK3]/101772946 [MPK6] indirectly activates 101753693 [WRKY22]/101754482 [WRKY22]/101756046 [WRKY22].
- 101777244 [VIP1]/101780472 [VIP1] induces expression of 101773576 [PR1] group (101773576 [PR1], 101773986 [PR1], 101774383 [PR1], 101786902 [PR1], 101776102 [PR1], 101758570 [PR1], 101772680 [PR1], 101766292 [PR1]).
- 101756527 [OXI1]/101776287 [OXI1] indirectly activates 101780441 [ndk] group (101780441 [ndk], 101781016 [ndk], 101781699 [ndk], 101755658 [ndk], 101766493 [ndk]), 101760406 [MPK3]/101772946 [MPK6] and 101777922 [ANP1].
- 101777922 [ANP1] activates 101763022 [MKK4_5]/101764177 [MKK4_5]/101779512 [MKK4_5] by phosphorylation.
- 101780441 [ndk] group activates 101760406 [MPK3]/101772946 [MPK6] by phosphorylation.
- 101766197 [TMEM222]/101785669 [TMEM222]/101761070 [TMEM222] activates 101763745 [ETR] group (101763745 [ETR], 101758978 [ETR], 101784164 [ETR], 101782350 [ETR], 101785999 [ETR], 101755320 [ETR]).
- 101763745 [ETR] group activates 101772325 [CTR1]/101754395 [CTR1].
- 101772325 [CTR1]/101754395 [CTR1] indirectly inhibits 101769406 [EIN2]/101755257 [EIN2].
- 101772325 [CTR1]/101754395 [CTR1] inhibits 101786959 [MKK9] by phosphorylation.
- 101786959 [MKK9] activates 101760406 [MPK3]/101772946 [MPK6] by phosphorylation.
- 101760406 [MPK3]/101772946 [MPK6] activates 101764400 [EIN3] group (101764400 [EIN3], 101762648 [EIN3], 101757883 [EIN3], 101766570 [EIN3], 101784320 [EIN3], 101778576 [EIN3]) by phosphorylation.
- 101764400 [EIN3] group induces expression of 101760375 [ERF1] group (101760375 [ERF1], 101776079 [ERF1], 101782069 [ERF1], 101766046 [ERF1]).
- 101760375 [ERF1] group induces expression of 101783212 [CHIB] group (101783212 [CHIB], 101768526 [CHIB], 101772433 [CHIB], 101772836 [CHIB], 101777858 [CHIB], 101771059 [CHIB]).
- 101758697 [MKK3]/101779404 [MKK3]/101756946 [MKK3] activates 101776640 [MPK1_2]/101764874 [MPK1_2] by phosphorylation.
- 101776640 [MPK1_2]/101764874 [MPK1_2] indirectly induces expression of 101773576 [PR1] group.
- 101758697 [MKK3]/101779404 [MKK3]/101756946 [MKK3] activates 101772946 [MPK6] by phosphorylation.
- 101772946 [MPK6] inhibits 101773234 [MYC2] by phosphorylation.
- 101773234 [MYC2] represses expression of 101783212 [CHIB] group.
- 101776459 [XRN4]/101777938 [XRN4] indirectly inhibits 101768159 [EBF1_2]/101758377 [EBF1_2].
- 101768159 [EBF1_2]/101758377 [EBF1_2] inhibits 101764400 [EIN3] group by ubiquitination.
- 101768693 [PYL] group (101768693 [PYL], 101754623 [PYL], 101786686 [PYL], 101762326 [PYL], 101778753 [PYL], 101784182 [PYL], 101776342 [PYL], 101785783 [PYL], 101784044 [PYL]) inhibits 101754855 [PP2C] group (101754855 [PP2C], 101768564 [PP2C], 101785286 [PP2C], 101759288 [PP2C], 101760787 [PP2C], 101769449 [PP2C], 101763688 [PP2C], 101766228 [PP2C], 101780602 [PP2C], 101753735 [PP2C]).
- 101754855 [PP2C] group inhibits 101786757 [SNRK2] group (101786757 [SNRK2], 101764618 [SNRK2], 101756577 [SNRK2], 101765115 [SNRK2], 101772001 [SNRK2], 101782227 [SNRK2], 101763654 [SNRK2], 101763048 [SNRK2], 101752819 [SNRK2], 101758084 [SNRK2], 101775125 [SNRK2]) by dephosphorylation.
- 101786757 [SNRK2] group indirectly activates 101774360 [MAPKKK17_18] group (101774360 [MAPKKK17_18], 101774762 [MAPKKK17_18], 101779583 [MAPKKK17_18], 101786684 [MAPKKK17_18], 101762494 [MAPKKK17_18], 101773145 [MAPKKK17_18], 101773550 [MAPKKK17_18], 101773963 [MAPKKK17_18]).
- 101774360 [MAPKKK17_18] group activates 101758697 [MKK3]/101779404 [MKK3]/101756946 [MKK3].
- 101773913 [MKK2] activates 101766968 [MPK4]/101772946 [MPK6] by phosphorylation.
- 101755919 [RBOH] group (101755919 [RBOH], 101769369 [RBOH], 101780214 [RBOH], 101784053 [RBOH], 101760523 [RBOH], 101785755 [RBOH], 101782515 [RBOH], 101773707 [RBOH], 101755383 [RBOH], 101766192 [RBOH]) indirectly induces expression of 101756527 [OXI1]/101776287 [OXI1].
- 101761044 [EPF1_2]/101756841 [EPF1_2] activates 101753243 [ER]/101758097 [ER]/101780996 [ER].
- 101753243 [ER]/101758097 [ER]/101780996 [ER] activates 101768431 [YDA]/101785592 [YDA].
- 101768431 [YDA]/101785592 [YDA] activates 101763022 [MKK4_5]/101764177 [MKK4_5]/101779512 [MKK4_5] by phosphorylation.
- 101760406 [MPK3]/101772946 [MPK6] inhibits 101766664 [SPCH]/101758103 [SPCH] by phosphorylation.

Genes:
- 101759538: LOW QUALITY PROTEIN: LRR receptor-like serine/threonine-protein kinase FLS2 [K13420; EC 2.7.11.1]
- 101753801: mitogen-activated protein kinase kinase kinase 1 [K13414; EC 2.7.11.25]
- 101778508: mitogen-activated protein kinase kinase kinase 1 [K13414; EC 2.7.11.25]
- 101773913: mitogen-activated protein kinase kinase 2 [K20603; EC 2.7.12.2]
- 101766968: mitogen-activated protein kinase 2 [K20600; EC 2.7.11.24]
- 101760443: protein MKS1 [K20725]
- 101763663: protein MKS1 [K20725]
- 101777783: protein MKS1 [K20725]
- 101778180: protein MKS1 [K20725]
- 101761306: VQ motif-containing protein 8, chloroplastic [K20725]
- 101770402: uncharacterized protein LOC101770402 [K20725]
- 101782717: WRKY transcription factor WRKY24 [K13424]
- 101782795: WRKY transcription factor WRKY24 [K13424]
- 101776857: probable WRKY transcription factor 26 [K13424]
- 101763022: mitogen-activated protein kinase kinase 5 [K13413; EC 2.7.12.2]
- 101764177: mitogen-activated protein kinase kinase 5 [K13413; EC 2.7.12.2]
- 101779512: mitogen-activated protein kinase kinase 5 [K13413; EC 2.7.12.2]
- 101760406: mitogen-activated protein kinase 5 isoform X1 [K20536; EC 2.7.11.24]
- 101772946: mitogen-activated protein kinase 1 [K14512; EC 2.7.11.24]
- 101777244: transcription factor VIP1 [K20557]
- 101780472: transcription factor VIP1 [K20557]
- 101773576: pathogenesis-related protein PRB1-3 [K13449]
- 101773986: pathogenesis-related protein 1 [K13449]
- 101774383: pathogenesis-related protein 1 [K13449]
- 101786902: pathogenesis-related protein PRB1-3 [K13449]
- 101776102: pathogenesis-related protein PRMS [K13449]
- 101758570: pathogenesis-related protein PRB1-3 [K13449]
- 101772680: pathogenesis-related protein PRB1-2 [K13449]
- 101766292: pathogenesis-related protein PRB1-3 [K13449]
- 101753693: probable WRKY transcription factor 65 [K13425]
- 101754482: WRKY transcription factor 22 [K13425]
- 101756046: WRKY transcription factor 22 [K13425]
- 101756021: 1-aminocyclopropane-1-carboxylate synthase [K20772; EC 4.4.1.14]
- 101756527: serine/threonine-protein kinase OXI1 [K20714; EC 2.7.11.1]
- 101776287: serine/threonine-protein kinase OXI1 [K20714; EC 2.7.11.1]
- 101780441: nucleoside diphosphate kinase 2, chloroplastic [K00940; EC 2.7.4.6]
- 101781016: nucleoside diphosphate kinase 1 [K00940; EC 2.7.4.6]
- 101781699: nucleoside diphosphate kinase 3 [K00940; EC 2.7.4.6]
- 101755658: nucleoside diphosphate kinase 2, chloroplastic [K00940; EC 2.7.4.6]
- 101766493: nucleoside diphosphate kinase 1 [K00940; EC 2.7.4.6]
- 101777922: mitogen-activated protein kinase kinase kinase NPK1 isoform X2 [K20606; EC 2.7.11.25]
- 101758697: mitogen-activated protein kinase kinase 3 isoform X1 [K20607; EC 2.7.12.2]
- 101779404: mitogen-activated protein kinase kinase 3 [K20607; EC 2.7.12.2]
- 101756946: mitogen-activated protein kinase kinase 3 isoform X1 [K20607; EC 2.7.12.2]
- 101776640: mitogen-activated protein kinase 3 [K20535; EC 2.7.11.24]
- 101764874: mitogen-activated protein kinase 4 [K20535; EC 2.7.11.24]
- 101763745: ethylene receptor 4 [K14509; EC 2.7.13.-]
- 101758978: ethylene receptor 3 [K14509; EC 2.7.13.-]
- 101784164: probable ethylene response sensor 1 [K14509; EC 2.7.13.-]
- 101782350: ethylene receptor 2 [K14509; EC 2.7.13.-]
- 101785999: probable ethylene response sensor 2 isoform X1 [K14509; EC 2.7.13.-]
- 101755320: LOW QUALITY PROTEIN: ethylene receptor 4-like [K14509; EC 2.7.13.-]
- 101772325: serine/threonine-protein kinase CTR1 [K14510; EC 2.7.11.1]
- 101754395: uncharacterized protein LOC101754395 [K14510; EC 2.7.11.1]
- 101766197: protein REVERSION-TO-ETHYLENE SENSITIVITY1 [K20726]
- 101785669: protein REVERSION-TO-ETHYLENE SENSITIVITY1 [K20726]
- 101761070: protein RTE1-HOMOLOG [K20726]
- 101776417: copper-transporting ATPase HMA5 [K17686; EC 7.2.2.8]
- 101778281: copper-transporting ATPase HMA4 [K17686; EC 7.2.2.8]
- 101776017: copper-transporting ATPase HMA5 [K17686; EC 7.2.2.8]
- 101752470: cation-transporting ATPase HMA5 [K17686; EC 7.2.2.8]
- 101770834: cation-transporting ATPase HMA5 [K17686; EC 7.2.2.8]
- 101766006: copper-transporting ATPase PAA1, chloroplastic isoform X1 [K17686; EC 7.2.2.8]
- 101753114: copper-transporting ATPase PAA2, chloroplastic [K17686; EC 7.2.2.8]
- 101786959: mitogen-activated protein kinase kinase 9 [K20604; EC 2.7.12.2]
- 101764400: ETHYLENE INSENSITIVE 3-like 3 protein [K14514]
- 101762648: ETHYLENE INSENSITIVE 3-like 1 protein [K14514]
- 101757883: ETHYLENE INSENSITIVE 3-like 5 protein [K14514]
- 101766570: putative ETHYLENE INSENSITIVE 3-like 4 protein isoform X1 [K14514]
- 101784320: ETHYLENE INSENSITIVE 3-like 1 protein [K14514]
- 101778576: ETHYLENE INSENSITIVE 3-like 3 protein [K14514]
- 101769406: protein ETHYLENE-INSENSITIVE 2 [K14513]
- 101755257: protein ETHYLENE-INSENSITIVE 2 [K14513]
- 101768159: EIN3-binding F-box protein 1 [K14515]
- 101758377: EIN3-binding F-box protein 1 [K14515]
- 101776459: 5'-3' exoribonuclease 4 isoform X1 [K20553; EC 3.1.13.-]
- 101777938: 5'-3' exoribonuclease 4 isoform X1 [K20553; EC 3.1.13.-]
- 101760375: LOW QUALITY PROTEIN: ethylene-responsive transcription factor ERF094-like [K14516]
- 101776079: ethylene-responsive transcription factor 1B [K14516]
- 101782069: ethylene-responsive transcription factor 1B [K14516]
- 101766046: ethylene-responsive transcription factor ERF094 [K14516]
- 101783212: LOW QUALITY PROTEIN: chitinase 7-like [K20547; EC 3.2.1.14]
- 101768526: chitinase 8 [K20547; EC 3.2.1.14]
- 101772433: chitinase 11 [K20547; EC 3.2.1.14]
- 101772836: chitinase 11 [K20547; EC 3.2.1.14]
- 101777858: chitinase 1 [K20547; EC 3.2.1.14]
- 101771059: LOW QUALITY PROTEIN: chitinase 2-like [K20547; EC 3.2.1.14]
- 101773234: LOW QUALITY PROTEIN: transcription factor MYC2-like [K13422]
- 101768693: abscisic acid receptor PYL8 [K14496]
- 101754623: abscisic acid receptor PYL2 [K14496]
- 101786686: abscisic acid receptor PYL4 [K14496]
- 101762326: abscisic acid receptor PYL5 [K14496]
- 101778753: abscisic acid receptor PYL8 [K14496]
- 101784182: abscisic acid receptor PYL2 [K14496]
- 101776342: abscisic acid receptor PYR1 [K14496]
- 101785783: abscisic acid receptor PYL4 [K14496]
- 101784044: LOW QUALITY PROTEIN: abscisic acid receptor PYL4-like [K14496]
- 101754855: probable protein phosphatase 2C 51 [K14497; EC 3.1.3.16]
- 101768564: probable protein phosphatase 2C 9 [K14497; EC 3.1.3.16]
- 101785286: probable protein phosphatase 2C 37 [K14497; EC 3.1.3.16]
- 101759288: probable protein phosphatase 2C 49 [K14497; EC 3.1.3.16]
- 101760787: probable protein phosphatase 2C 53 [K14497; EC 3.1.3.16]
- 101769449: probable protein phosphatase 2C 50 [K14497; EC 3.1.3.16]
- 101763688: probable protein phosphatase 2C 6 [K14497; EC 3.1.3.16]
- 101766228: probable protein phosphatase 2C 30 [K14497; EC 3.1.3.16]
- 101780602: probable protein phosphatase 2C 37 [K14497; EC 3.1.3.16]
- 101753735: probable protein phosphatase 2C 68 [K14497; EC 3.1.3.16]
- 101786757: serine/threonine-protein kinase SAPK7 [K14498; EC 2.7.11.1]
- 101764618: serine/threonine-protein kinase SAPK4 [K14498; EC 2.7.11.1]
- 101756577: serine/threonine-protein kinase SAPK5 isoform X1 [K14498; EC 2.7.11.1]
- 101765115: serine/threonine-protein kinase SAPK4 [K14498; EC 2.7.11.1]
- 101772001: serine/threonine-protein kinase SAPK9 [K14498; EC 2.7.11.1]
- 101782227: serine/threonine-protein kinase SAPK2 [K14498; EC 2.7.11.1]
- 101763654: serine/threonine-protein kinase SAPK3 [K14498; EC 2.7.11.1]
- 101763048: serine/threonine-protein kinase SAPK7 [K14498; EC 2.7.11.1]
- 101752819: serine/threonine-protein kinase SAPK8 [K14498; EC 2.7.11.1]
- 101758084: serine/threonine-protein kinase SAPK10 [K14498; EC 2.7.11.1]
- 101775125: serine/threonine-protein kinase SAPK1 [K14498; EC 2.7.11.1]
- 101774360: mitogen-activated protein kinase kinase kinase 17 [K20716]
- 101774762: mitogen-activated protein kinase kinase kinase 18 [K20716]
- 101779583: mitogen-activated protein kinase kinase kinase 17 [K20716]
- 101786684: mitogen-activated protein kinase kinase kinase 17 [K20716]
- 101762494: mitogen-activated protein kinase kinase kinase 18 [K20716]
- 101773145: mitogen-activated protein kinase kinase kinase 18 [K20716]
- 101773550: mitogen-activated protein kinase kinase kinase 18 [K20716]
- 101773963: mitogen-activated protein kinase kinase kinase 18 [K20716]
- 101775718: catalase isozyme 3 [K03781; EC 1.11.1.6]
- 101780682: catalase isozyme 1 [K03781; EC 1.11.1.6]
- 101779870: catalase-1 [K03781; EC 1.11.1.6]
- 101765620: neo-calmodulin [K02183]
- 101762722: calmodulin [K02183]
- 101753391: probable calcium-binding protein CML29 [K02183]
- 101775710: calmodulin-3 [K02183]
- 101778363: calmodulin [K02183]
- 101779305: probable calcium-binding protein CML9 [K02183]
- 101752789: neo-calmodulin isoform X1 [K02183]
- 101765144: calmodulin [K02183]
- 101777573: calmodulin [K02183]
- 101782938: calmodulin-like protein 4 [K02183]
- 101769754: calmodulin-alpha-like isoform X2 [K02183]
- 101769427: neo-calmodulin [K02183]
- 101767964: probable calcium-binding protein CML45 [K02183]
- 101755919: respiratory burst oxidase homolog protein A [K13447; EC 1.6.3.-, 1.11.1.-]
- 101769369: respiratory burst oxidase homolog protein A [K13447; EC 1.6.3.-, 1.11.1.-]
- 101780214: respiratory burst oxidase homolog protein E [K13447; EC 1.6.3.-, 1.11.1.-]
- 101784053: respiratory burst oxidase homolog protein B [K13447; EC 1.6.3.-, 1.11.1.-]
- 101760523: respiratory burst oxidase homolog protein B [K13447; EC 1.6.3.-, 1.11.1.-]
- 101785755: respiratory burst oxidase homolog protein B [K13447; EC 1.6.3.-, 1.11.1.-]
- 101782515: respiratory burst oxidase homolog protein B [K13447; EC 1.6.3.-, 1.11.1.-]
- 101773707: respiratory burst oxidase homolog protein E [K13447; EC 1.6.3.-, 1.11.1.-]
- 101755383: respiratory burst oxidase homolog protein B [K13447; EC 1.6.3.-, 1.11.1.-]
- 101766192: respiratory burst oxidase homolog protein B [K13447; EC 1.6.3.-, 1.11.1.-]
- 101761044: uncharacterized protein LOC101761044 [K20729]
- 101756841: protein EPIDERMAL PATTERNING FACTOR 2 isoform X1 [K20729]
- 101753243: LRR receptor-like serine/threonine-protein kinase ERL1 [K20718; EC 2.7.11.1]
- 101758097: LRR receptor-like serine/threonine-protein kinase ERECTA isoform X1 [K20718; EC 2.7.11.1]
- 101780996: LRR receptor-like serine/threonine-protein kinase ERECTA isoform X3 [K20718; EC 2.7.11.1]
- 101768431: mitogen-activated protein kinase kinase kinase YODA [K20717; EC 2.7.11.25]
- 101785592: mitogen-activated protein kinase kinase kinase YODA [K20717; EC 2.7.11.25]
- 101766664: transcription factor SPEECHLESS [K20558]
- 101758103: transcription factor SPEECHLESS [K20558]
